Pathway: Polyketide sugar unit biosynthesis - Euhalothece natronophila
KEGG pathway enn00523
Organism: Euhalothece natronophila (Prokaryotes > Bacteria > Cyanobacteriota > Euhalothece)
Projected from a reference pathway through KEGG orthologs, so not all of it need apply to this organism.
Class: Metabolism > Metabolism of terpenoids and polyketides

[dTDP-L-Rha biosynthesis, Glc-1P => dTDP-L-Rha (module M00793, complete in this genome)]
1. D-Glucose 1-phosphate => dTDP-glucose. dTTP + D-Glucose 1-phosphate <=> Diphosphate + dTDP-glucose (R02328, EC 2.7.7.24). Catalysed by glucose-1-phosphate thymidylyltransferase: rfbA (FRE64_01060).
2. dTDP-glucose => dTDP-4-oxo-6-deoxy-D-glucose. dTDP-glucose <=> dTDP-4-oxo-6-deoxy-D-glucose + H2O (R06513, EC 4.2.1.46). Catalysed by dTDP-glucose 4,6-dehydratase: rfbB (FRE64_01045).
3. dTDP-4-oxo-6-deoxy-D-glucose <=> dTDP-4-dehydro-beta-L-rhamnose (R06514, EC 5.1.3.13). Catalysed by dTDP-4-dehydrorhamnose 3,5-epimerase: rfbC (FRE64_01055).
4. dTDP-4-dehydro-beta-L-rhamnose => dTDP-L-rhamnose. dTDP-L-rhamnose + NADP+ <=> dTDP-4-dehydro-beta-L-rhamnose + NADPH + H+ (R02777, EC 1.1.1.133). Catalysed by dTDP-4-dehydrorhamnose reductase: rfbD (FRE64_01050).

[Compounds on the reference map, across all species]
D-Glucose 1-phosphate; dTDP-4-dehydro-beta-L-rhamnose; dTDP-glucose; dTDP-6-deoxy-beta-L-talose; dTDP-L-rhamnose; dTDP-4-amino-4,6-dideoxy-D-glucose; dTDP-D-glucuronate; dTDP-3,4-dioxo-2,6-dideoxy-D-glucose; dTDP-D-fucose; dTDP-4-dimethylamino-4,6-dideoxy-5-C-methyl-D-allose; dTDP-4-oxo-5-C-methyl-L-rhamnose; dTDP-4-amino-4,6-dideoxy-5-C-methyl-D-allose; dTDP-4-oxo-6-deoxy-D-glucose; dTDP-3-oxo-6-deoxy-D-glucose; dTDP-3-oxo-4,6-dideoxy-D-glucose; dTDP-3-amino-3,4,6-trideoxy-D-glucose; dTDP-D-desosamine; dTDP-6-deoxy-D-allose; dTDP-3-methyl-4-oxo-2,6-dideoxy-L-allose; dTDP-L-mycarose; Maltol; dTDP-L-megosamine; dTDP-L-olivose; dTDP-L-oleandrose; dTDP-4-oxo-2,6-dideoxy-D-glucose; dTDP-3-amino-3,6-dideoxy-D-glucose; dTDP-4-oxo-6-deoxy-D-allose; dTDP-4-oxo-2,6-dideoxy-L-mannose; dTDP-4-oxo-2,6-dideoxy-D-allose; dTDP-D-mycaminose; dTDP-3-amino-2,3,6-trideoxy-4-keto-D-glucose; dTDP-5-dimethyl-L-lyxose; dTDP-3-oxo-2,6-dideoxy-D-glucose; dTDP-2,6-dideoxy-D-kanosamine; dTDP-D-angolosamine; dTDP-4-oxo-2,3,6-trideoxy-D-glucose; dTDP-4-amino-2,3,4,6-tetradeoxy-D-glucose; dTDP-D-forosamine; dTDP-3-methyl-4-oxo-2,6-dideoxy-D-glucose; dTDP-3-amino-3,6-dideoxy-alpha-D-galactopyranose; dTDP-3-dimethylamino-3,6-dideoxy-alpha-D-galactopyranose; dTDP-3-dehydro-6-deoxy-alpha-D-galactopyranose; dTDP-3-acetamido-3,6-dideoxy-alpha-D-galactopyranose; dTDP-alpha-D-fucofuranose; dTDP-3-O-methyl-4-oxo-2,6-dideoxy-L-mannose; dTDP-3-N,N-dimethylamino-2,3,6-trideoxy-4-keto-D-glucose; dTDP-3-N,N-dimethylamino-4-oxo-2,3,6-trideoxy-L-allose; dTDP-4-hydroxyamino-4,6-dideoxy-alpha-D-glucose; dTDP-4-deoxy-4-thio-alpha-D-digitoxose; dTDP-3-O-methyl-beta-L-rhamnose; dTDP-4-oxo-alpha-D-xylose; dTDP-4-oxo-2-deoxy-alpha-D-pentos-2-ene; dTDP-4-oxo-2-deoxy-beta-L-xylose; dTDP-4-amino-2,4-dideoxy-beta-L-xylose; dTDP-4-methylamino-2,4-dideoxy-beta-L-xylose; dTDP-4-ethylamino-3-O-methyl-2,4-dideoxy-L-threo-pentopyranose; dTDP-3-methyl-4-oxo-alpha-D-ribopyranose; dTDP-madurosamine

[Modules complete in this genome]
dTDP-L-Rha biosynthesis, Glc-1P => dTDP-L-Rha (M00793)

[Related pathways]
Novobiocin biosynthesis; Amino sugar and nucleotide sugar metabolism; Streptomycin biosynthesis
